Pathway: Inositol phosphate metabolism - Bradyrhizobium brasilense CB627
KEGG pathway bbra00562
Organism: Bradyrhizobium brasilense CB627 (Prokaryotes > Bacteria > Alphaproteobacteria > Bradyrhizobium)
Derived from the reference map by orthology, which does not show that the pathway is active here.
Class: Metabolism > Carbohydrate metabolism

Reactions
1D-myo-Inositol 3-phosphate => myo-Inositol. 1D-myo-Inositol 3-phosphate + H2O <=> myo-Inositol + Orthophosphate (R01187, EC 3.1.3.25). Catalysed by myo-inositol-1(or 4)-monophosphatase: QA636_37220, QA636_38485.
1-Phosphatidyl-D-myo-inositol => Inositol 1-phosphate. 1-Phosphatidyl-D-myo-inositol + H2O <=> Inositol 1-phosphate + 1,2-Diacyl-sn-glycerol (R03332, EC 3.1.4.3). Catalysed by phospholipase C: QA636_20050.
Inositol 1-phosphate => myo-Inositol. Inositol 1-phosphate + H2O <=> myo-Inositol + Orthophosphate (R01185, EC 3.1.3.25). Catalysed by myo-inositol-1(or 4)-monophosphatase: QA636_37220, QA636_38485.
3-Oxopropanoate => Acetyl-CoA. 3-Oxopropanoate + CoA + NAD+ <=> Acetyl-CoA + CO2 + NADH + H+ (R00705, EC 1.2.1.18, 1.2.1.27). Catalysed by malonate-semialdehyde dehydrogenase (acetylating) / methylmalonate-semialdehyde dehydrogenase: QA636_26200, QA636_35235.
3-Oxopropanoate => Acetyl-CoA. 3-Oxopropanoate + CoA + NADP+ <=> Acetyl-CoA + CO2 + NADPH + H+ (R00706, EC 1.2.1.18). Catalysed by malonate-semialdehyde dehydrogenase (acetylating) / methylmalonate-semialdehyde dehydrogenase: QA636_26200, QA636_35235.
Glycerone phosphate => D-Glyceraldehyde 3-phosphate. D-Glyceraldehyde 3-phosphate <=> Glycerone phosphate (R01015, EC 5.3.1.1). Catalysed by triosephosphate isomerase (TIM): tpiA (QA636_21905).
myo-Inositol 4-phosphate => myo-Inositol. myo-Inositol 4-phosphate + H2O <=> myo-Inositol + Orthophosphate (R01186, EC 3.1.3.25). Catalysed by myo-inositol-1(or 4)-monophosphatase: QA636_37220, QA636_38485.
